L-isoleucine biosynthesis in Salipiger mucosus DSM 16094

Class: Amino-acid biosynthesis. Proteins placed by automatic annotation (unreviewed entries).

Sub-pathway: 2-oxobutanoate from L-threonine
Step 1 of 1: threonine ammonia-lyase (EC 4.3.1.19). Genes: ilvA (Salmuc_05201, S9QS43)
  L-threonine = 2-oxobutanoate + NH4(+) [RHEA:22108]

Sub-pathway: 2-oxobutanoate from pyruvate
Step 1 of 3: (R)-citramalate synthase (EC 2.3.3.21). Genes: Salmuc_00596 (S9SFE5)
  pyruvate + acetyl-CoA + H2O = (3R)-citramalate + CoA + H(+) [RHEA:19045]

Sub-pathway: L-isoleucine from 2-oxobutanoate
Step 1 of 4: acetolactate synthase (EC 2.2.1.6). Genes: Salmuc_03728 (S9QKU1), Salmuc_03729 (S9QLD5)
  2 pyruvate + H(+) = (2S)-2-acetolactate + CO2 [RHEA:25249]
Step 2 of 4: ketol-acid reductoisomerase (NADP(+)) (EC 1.1.1.86); ketol-acid reductoisomerase [NAD(P)(+)] (EC 1.1.1.383). Genes: ilvC (Salmuc_01097, S9QUV5)
  (2R)-2,3-dihydroxy-3-methylbutanoate + NADP(+) = (2S)-2-acetolactate + NADPH + H(+) [RHEA:22068]
  (2R,3R)-2,3-dihydroxy-3-methylpentanoate + NADP(+) = (S)-2-ethyl-2-hydroxy-3-oxobutanoate + NADPH + H(+) [RHEA:13493]
Step 3 of 4: dihydroxy-acid dehydratase (EC 4.2.1.9). Genes: ilvD (Salmuc_01462, S9R484)
  (2R,3R)-2,3-dihydroxy-3-methylpentanoate = (S)-3-methyl-2-oxopentanoate + H2O [RHEA:27694]
  (2R)-2,3-dihydroxy-3-methylbutanoate = 3-methyl-2-oxobutanoate + H2O [RHEA:24809]
Step 4 of 4: branched-chain-amino-acid transaminase (EC 2.6.1.42). Genes: ilvE (Salmuc_01914, S9R1P4)
  L-isoleucine + 2-oxoglutarate = (S)-3-methyl-2-oxopentanoate + L-glutamate [RHEA:24801]
  L-leucine + 2-oxoglutarate = 4-methyl-2-oxopentanoate + L-glutamate [RHEA:18321]
  L-valine + 2-oxoglutarate = 3-methyl-2-oxobutanoate + L-glutamate [RHEA:24813]
